One subsystem of Gut microbiome atlas model msp_0141, a genome-scale metabolic model of Blautia massiliensis (metagenomic species pangenome msp_0141): 39 reactions.
The model file names no subsystems; reactions are grouped by the subsystem or pathway that their identifiers have in BiGG, VMH, KEGG or MetaCyc, so a group may be only a fragment of its pathway.

1. Acetyl-CoA:carbon-dioxide ligase (ADP-forming), EC 6.4.1.2
   ATP + Acetyl-CoA + H2CO3 ⇌ ADP + Phosphate + H+ + Malonyl-CoA  (cytosol)

2. malonyl-ACP:[acyl-carrier-protein] transferase, EC 2.3.1.0, 2.3.1.39, 2.3.1.85, 2.3.1.86
   Malonyl-CoA + ACP ⇌ CoA + Malonyl-acyl-carrierprotein-  (cytosol)

3. Octanoyl-[acyl-carrier protein]:malonyl-[acyl-carrier-protein], EC 2.3.1.41, 2.3.1.85, 2.3.1.86, 2.3.1.179, 2.3.1.180
   H+ + Octanoyl-ACP + Malonyl-acyl-carrierprotein- → CO2 + 3-oxodecanoyl-acp + ACP  (cytosol)

4. (3R)-3-Hydroxydecanoyl-[acyl-carrier-protein]:NADP+ oxidoreductase, EC 1.1.1.100, 2.3.1.85, 2.3.1.86
   NADPH + H+ + 3-oxodecanoyl-acp → NADP + (R)-3-Hydroxydecanoyl-[acyl-carrier protein]  (cytosol)

5. (3R)-3-Hydroxybutanoyl-[acyl-carrier-protein] hydro-lyase, EC 2.3.1.85, 2.3.1.86, 4.2.1.58, 4.2.1.60, 4.2.1.61
   (R)-3-Hydroxydecanoyl-[acyl-carrier protein] ⇌ H2O + (2E)-Decenoyl-[acp]  (cytosol)

6. Decanoyl-[acyl-carrier protein]:malonyl-CoA, EC 1.3.1.9, 2.3.1.86
   NADH + H+ + (2E)-Decenoyl-[acp] → NAD + Decanoyl-ACP  (cytosol)

7. Decanoyl-[acyl-carrier protein]:malonyl-[acyl-carrier-protein], EC 2.3.1.41, 2.3.1.85, 2.3.1.86, 2.3.1.179, 2.3.1.180
   H+ + Decanoyl-ACP + Malonyl-acyl-carrierprotein- → CO2 + 3-oxododecanoyl-acp + ACP  (cytosol)

8. (3R)-3-Hydroxydodecanoyl-[acyl-carrier-protein]:NADP+ oxidoreductase, EC 1.1.1.100, 2.3.1.85, 2.3.1.86
   NADPH + H+ + 3-oxododecanoyl-acp → NADP + D-3-Hydroxydodecanoyl-[acp]  (cytosol)

9. (3R)-3-Hydroxybutanoyl-[acyl-carrier-protein] hydro-lyase, EC 2.3.1.85, 2.3.1.86, 4.2.1.58, 4.2.1.60, 4.2.1.61
   D-3-Hydroxydodecanoyl-[acp] ⇌ H2O + (2E)-Dodecenoyl-[acp]  (cytosol)

10. Dodecanoyl-[acyl-carrier protein]:malonyl-CoA, EC 1.3.1.9, 2.3.1.86
   NADH + H+ + (2E)-Dodecenoyl-[acp] → NAD + Dodecanoyl-ACP  (cytosol)

11. dodecanoyl-[acyl-carrier-protein]:malonyl-[acyl-carrier-protein], EC 2.3.1.41, 2.3.1.85, 2.3.1.86, 2.3.1.179, 2.3.1.180
   H+ + Dodecanoyl-ACP + Malonyl-acyl-carrierprotein- → CO2 + 3-oxotetradecanoyl-acp + ACP  (cytosol)

12. (3R)-3-Hydroxytetradecanoyl-[acyl-carrier-protein]:NADP+, EC 1.1.1.100, 2.3.1.85, 2.3.1.86
   NADPH + H+ + 3-oxotetradecanoyl-acp → NADP + HMA  (cytosol)

13. (3R)-3-Hydroxypalmitoyl-[acyl-carrier-protein] hydro-lyase, EC 2.3.1.85, 2.3.1.86, 4.2.1.61
   HMA ⇌ H2O + (2E)-Tetradecenoyl-[acp]  (cytosol)

14. Tetradecanoyl-[acyl-carrier protein]:malonyl-CoA, EC 1.3.1.9, 2.3.1.86
   NADH + H+ + (2E)-Tetradecenoyl-[acp] → NAD + Myristoyl-ACP  (cytosol)

15. Tetradecanoyl-[acyl-carrier protein]:malonyl-[acyl-carrier-protein], EC 2.3.1.41, 2.3.1.85, 2.3.1.86, 2.3.1.179, 2.3.1.180
   H+ + Myristoyl-ACP + Malonyl-acyl-carrierprotein- → CO2 + 3-oxohexadecanoyl-acp + ACP  (cytosol)

16. (3R)-3-Hydroxypalmitoyl-[acyl-carrier-protein]:NADP+ oxidoreductase, EC 1.1.1.100, 2.3.1.85, 2.3.1.86
   NADPH + H+ + 3-oxohexadecanoyl-acp → NADP + R-3-hydroxypalmitoyl-acyl-carrierprotein-  (cytosol)

17. (3R)-3-Hydroxypalmitoyl-[acyl-carrier-protein] hydro-lyase, EC 2.3.1.85, 2.3.1.86, 4.2.1.61
   R-3-hydroxypalmitoyl-acyl-carrierprotein- ⇌ H2O + (2E)-Hexadecenoyl-[acp]  (cytosol)

18. Hexadecanoyl-[acyl-carrier protein]:malonyl-CoA, EC 1.3.1.9, 2.3.1.86
   NADH + H+ + (2E)-Hexadecenoyl-[acp] → NAD + hexadecanoyl-acp  (cytosol)

19. Dodecanoyl-[acyl-carrier-protein] hydrolase, EC 3.1.2.21, 3.1.2.14
   H2O + Dodecanoyl-ACP → H+ + ddca + ACP  (cytosol)

20. fatty-acyl-ACP hydrolase, EC 3.1.2.14, 3.1.2.-
   H2O + Decanoyl-ACP → H+ + Decanoate + ACP  (cytosol)

21. butyryl-[acyl-carrier protein]:malonyl-[acyl-carrier-protein], EC 2.3.1.41, 2.3.1.85, 2.3.1.86, 2.3.1.179, 2.3.1.180
   H+ + Butyryl-ACP + Malonyl-acyl-carrierprotein- → CO2 + 3-Oxohexanoyl-[acp] + ACP  (cytosol)

22. (3R)-3-Hydroxyhexanoyl-[acyl-carrier-protein]:NADP+ oxidoreductase, EC 1.1.1.100, 2.3.1.85, 2.3.1.86
   NADPH + H+ + 3-Oxohexanoyl-[acp] → NADP + D-3-Hydroxyhexanoyl-[acp]  (cytosol)

23. (3R)-3-Hydroxybutanoyl-[acyl-carrier-protein] hydro-lyase, EC 2.3.1.85, 2.3.1.86, 4.2.1.58
   D-3-Hydroxyhexanoyl-[acp] ⇌ H2O + (2E)-Hexenoyl-[acp]  (cytosol)

24. Hexanoyl-[acyl-carrier protein]:malonyl-CoA, EC 1.3.1.9, 2.3.1.86
   NADH + H+ + (2E)-Hexenoyl-[acp] → NAD + Hexanoyl-ACP  (cytosol)

25. hexanoyl-[acyl-carrier protein]:malonyl-[acyl-carrier-protein], EC 2.3.1.41, 2.3.1.85, 2.3.1.86, 2.3.1.179, 2.3.1.180
   H+ + Hexanoyl-ACP + Malonyl-acyl-carrierprotein- → CO2 + 3-oxooctanoyl-acp + ACP  (cytosol)

26. (3R)-3-Hydroxyoctanoyl-[acyl-carrier-protein]:NADP+ oxidoreductase, EC 1.1.1.100, 2.3.1.85, 2.3.1.86
   NADPH + H+ + 3-oxooctanoyl-acp → NADP + (R)-3-Hydroxyoctanoyl-[acyl-carrier protein]  (cytosol)

27. (3R)-3-Hydroxybutanoyl-[acyl-carrier-protein] hydro-lyase, EC 2.3.1.85, 2.3.1.86, 4.2.1.58, 4.2.1.59, 4.2.1.61
   (R)-3-Hydroxyoctanoyl-[acyl-carrier protein] ⇌ H2O + (2E)-Octenoyl-[acp]  (cytosol)

28. Octanoyl-[acyl-carrier protein]:malonyl-CoA, EC 1.3.1.9, 2.3.1.86
   NADH + H+ + (2E)-Octenoyl-[acp] → NAD + Octanoyl-ACP  (cytosol)

29. fatty-acyl-ACP hydrolase, EC 3.1.2.14, 3.1.2.-
   H2O + Octanoyl-ACP → H+ + octanoate + ACP  (cytosol)

30. Acyl-[acyl-carrier-protein]:malonyl-[acyl-carrier-protein], EC 2.3.1.41, 2.3.1.85, 2.3.1.86, 2.3.1.179, 2.3.1.180
   H+ + Malonyl-acyl-carrierprotein- + Acetyl-ACP → CO2 + Acetoacetyl-ACP + ACP  (cytosol)

31. (3R)-3-Hydroxybutanoyl-[acyl-carrier protein]:NADP+ oxidoreductase, EC 1.1.1.100, 2.3.1.85, 2.3.1.86
   NADP + (R)-3-Hydroxybutanoyl-[acyl-carrier protein] ⇌ NADPH + H+ + Acetoacetyl-ACP  (cytosol)

32. Palmitate:CoA ligase (AMP-forming), EC 6.2.1.3
   ATP + CoA + H+ + Palmitate → PPi + AMP + Palmitoyl-CoA  (cytosol)

33. (3R)-3-Hydroxybutanoyl-[acyl-carrier-protein] hydro-lyase, EC 4.2.1.58
   (R)-3-Hydroxybutanoyl-[acyl-carrier protein] ⇌ H2O + But-2-enoyl-[acyl-carrier protein]  (cytosol)

34. Butyryl-[acyl-carrier protein]:malonyl-CoA, EC 1.3.1.9, 2.3.1.86
   NADH + H+ + But-2-enoyl-[acyl-carrier protein] → NAD + Butyryl-ACP  (cytosol)

35. Oleoyl-[acyl-carrier-protein] hydrolase, EC 3.1.2.14
   H2O + Octadecenoyl-ACP → H+ + Oleate + ACP  (cytosol)

36. 3oxoacyl-acp reductase (c18:0), EC 1.1.1.100
   NADPH + H+ + 3-Oxostearoyl-[acp] → NADP + 3-Hydroxystearoyl-[acp]  (cytosol)

37. 3hydroxyacyl-acp dehydratase (c18:0), EC 4.2.1.-
   H2O + (2E)-Octadecenoyl-[acp] → 3-Hydroxystearoyl-[acp]  (cytosol)

38. rxn07579, EC 1.3.1.-
   NADH + H+ + (2E)-Octadecenoyl-[acp] → NAD + Stearoyl-[acyl-carrier protein]  (cytosol)

39. fatty-acyl-ACP hydrolase, EC 3.1.2.14
   H2O + Octadecanoyl-ACP → H+ + ocdca + ACP  (cytosol)

Subsystem: Fatty acid biosynthesis